Pathway: Penicillin and cephalosporin biosynthesis - Actinacidiphila glaucinigra
KEGG pathway agla00311
Organism: Actinacidiphila glaucinigra (Prokaryotes > Bacteria > Actinomycetota > Actinacidiphila)
The steps and any description are KEGG's general ones. This genome's genes are matched to them by orthology.
Class: Metabolism > Biosynthesis of other secondary metabolites

Penicillins (Penams) and cephalosporins (cephems) are beta-lactam antibiotics containing 6-aminopenicillanate (6-APA) and 7-aminocephalosporanate (7-ACA) nuclei, respectively. 6-APA and 7-ACA are key intermediates for a variety of semisynthetic penicillin and cephalosporin derivatives. Penicillins are produced only by fungi, while cephalosporins (including cephamycins) are produced by fungi and bacteria. Both antibiotics are synthesized from L-2-aminoadipate, L-cysteine and L-valine through a common pathway. It starts with the condensation of these three amino acids by the non-ribosomal peptide synthetase to form the tripeptide delta-(L-2-aminoadipyl)-L-cysteinyl-D-valine (ACV). The linear ACV tripeptide is then converted to bicyclic isopenicillin N by isopenicillin N synthase, in which the beta-lactam ring is formed. Isopenicillin N is the branch point of penicillin and cephalosporin pathways.

## Reactions
- Cephalosporin C => Deacetylcephalosporin C. Cephalosporin C + H2O <=> Deacetylcephalosporin C + Acetate (R03062, EC 3.1.1.41). Catalysed by cephalosporin-C deacetylase: OIE69_05840, OIE69_07105, OIE69_32515.
- Penicillin => 6-Aminopenicillanate. Penicillin + H2O <=> Carboxylate + 6-Aminopenicillanate (R02170, EC 3.5.1.11). Catalysed by penicillin G amidase: OIE69_23470.

## Other genes on the map
- OIE69_37700: class
